Leucine Biosynthesis (SMP0394948)

Organism: Hafnia alvei ATCC 51873
Category: Metabolite Pathway / Metabolic
Propagated by homology from SMP0000831

Summary:
Leucine biosynthesis involves a five-step conversion process starting with the valine precursor 2-keto-isovalerate interacting with acetyl-CoA and water through a 2-isopropylmalate synthase resulting in Coenzyme A, hydrogen Ion and 2-isopropylmalic acid. The latter compound reacts with isopropylmalate isomerase which dehydrates the compound resulting in a Isopropylmaleate. This compound reacts with water through a isopropylmalate isomerase resulting in 3-isopropylmalate. This compound interacts with a NAD-driven D-malate / 3-isopropylmalate dehydrogenase results in 2-isopropyl-3-oxosuccinate. This compound interacts spontaneously with hydrogen resulting in the release of carbon dioxide and ketoleucine. Ketoleucine interacts in a reversible reaction with L-glutamic acid through a branched-chain amino-acid aminotransferase resulting in Oxoglutaric acid and L-leucine. L-leucine can then be exported outside the cytoplasm through a transporter: L-amino acid efflux transporter. In the final step, ketoleucine can be catalyzed to form L-leucine by branched-chain amino-acid aminotransferase (IlvE) and tyrosine aminotransferase (TryB). L-Glutamic acid can also be transformed into oxoglutaric acid by these two enzymes. Tyrosine aminotransferase can be suppressed by lecuine, and inhibited by 2-keto-isovarlerate and its end product, tyrosine. 2-ketoisocaproate can not be introduced if 2-keto-isovarlerate inhibit TyrB and IlvE is absent.

Proteins:
aconitate hydratase; 3-isopropylmalate dehydratase small subunit; 3-isopropylmalate dehydrogenase; Aminotransferase; Isocitrate dehydrogenase [NADP]; Aminodeoxychorismate lyase

Genes in the diagram:
HMPREF0454_04103, HMPREF0454_04542, HMPREF0454_00578, leuD, leuB, HMPREF0454_04035

Compounds and other labels in the diagram:
2-Isopropyl-3-oxosuccinate; 2-Isopropylmalic acid; 3-Isopropylmalate; 3-isopropylmalate dehydratase small subunit ; 3-isopropylmalate dehydrogenase ; 3-Methyl-2-oxovaleric acid; Acetyl-CoA; Carbon dioxide; Coenzyme A; Hydrogen Ion; Isopropylmaleate; Ketoleucine; L-Glutamic acid; L-Leucine; NAD; NADH; Oxoglutaric acid; Protein; Water

Reactions among these elements:
1. 3-Isopropylmalate + NAD => NADH + Hydrogen Ion + 2-Isopropyl-3-oxosuccinate; catalyst: 3-isopropylmalate dehydrogenase
2. 2-Isopropyl-3-oxosuccinate + Hydrogen Ion => Carbon dioxide + Ketoleucine